Pathway: Mycolic acid biosynthesis - Chryseobacterium taihuense
KEGG pathway ctai00074
Organism: Chryseobacterium taihuense (Prokaryotes > Bacteria > Bacteroidota > Chryseobacterium)
Projected from a reference pathway through KEGG orthologs, so not all of it need apply to this organism.
Only part of this genome's gene assignments is listed here.
Class: Metabolism > Lipid metabolism

[Reactions]
- Malonyl-CoA + Acyl-carrier protein => Malonyl-[acyl-carrier protein]. Malonyl-CoA + Acyl-carrier protein <=> CoA + Malonyl-[acyl-carrier protein] (R01626, EC 2.3.1.39). Catalysed by [acyl-carrier-protein] S-malonyltransferase: fabD (NCTC12078_01860).

[Other genes on the map]
- desA1 (NCTC12078_00373): Putative acyl-[acyl-carrier-protein] desaturase desA1 [K03921; EC 1.14.19.2, 1.14.19.11, 1.14.19.26]
